Organism: Lupinus albus
Source: MapMan bin assignment (PLAZA 5.0)

Genes assigned to this bin (1):
- Lalb_Chr18g0061111

MapMan bin: External stimuli response > pathogen > effector-triggered immunity (ETI) network > RIN4-RPM1 immune signalling > RIN4-regulatory factor (GCN4)
Identifier: 26.9.2.2.4
Parent bin: External stimuli response > pathogen > effector-triggered immunity (ETI) network > RIN4-RPM1 immune signalling
